Fatty acid biosynthesis in Enterobacter cloacae subsp. cloacae ATCC 13047

Class: Lipid metabolism. Proteins placed by automatic annotation (unreviewed entries).

Member: enoyl-[acyl-carrier-protein] reductase (NADH) (EC 1.3.1.9). Genes: ECL_01757 (A0A0H3CI38)
  a 2,3-saturated acyl-[ACP] + NAD(+) = a (2E)-enoyl-[ACP] + NADH + H(+) [RHEA:10240]
Member: beta-ketoacyl-[acyl-carrier-protein] synthase III (EC 2.3.1.180). Genes: fabH (ECL_02545, A0A0H3CNF2)
  malonyl-[ACP] + acetyl-CoA + H(+) = 3-oxobutanoyl-[ACP] + CO2 + CoA [RHEA:12080]
Member: 3-hydroxyacyl-[acyl-carrier-protein] dehydratase (EC 4.2.1.59); trans-2-decenoyl-[acyl-carrier-protein] isomerase (EC 5.3.3.14). Genes: fabA (ECL_02692, A0A0H3CM32)
  a (3R)-hydroxyacyl-[ACP] = a (2E)-enoyl-[ACP] + H2O [RHEA:13097]
  (3R)-hydroxydecanoyl-[ACP] = (2E)-decenoyl-[ACP] + H2O [RHEA:41860]
  (2E)-decenoyl-[ACP] = (3Z)-decenoyl-[ACP] [RHEA:23568]
Member: 3-oxoacyl-[acyl-carrier-protein] reductase (EC 1.1.1.100). Genes: ECL_02543 (A0A0H3CLB0)
  a (3R)-hydroxyacyl-[ACP] + NADP(+) = a 3-oxoacyl-[ACP] + NADPH + H(+) [RHEA:17397]
Member: beta-ketoacyl-[acyl-carrier-protein] synthase I (EC 2.3.1.41). Genes: ECL_03672 (A0A0H3CPT3)
  a fatty acyl-[ACP] + malonyl-[ACP] + H(+) = a 3-oxoacyl-[ACP] + holo-[ACP] + CO2 [RHEA:22836]
  (3Z)-decenoyl-[ACP] + malonyl-[ACP] + H(+) = 3-oxo-(5Z)-dodecenoyl-[ACP] + holo-[ACP] + CO2 [RHEA:54940]
Member: beta-ketoacyl-[acyl-carrier-protein] synthase I (EC 2.3.1.41); beta-ketoacyl-[acyl-carrier-protein] synthase II (EC 2.3.1.179). Genes: ECL_02541 (A0A0H3CJN6)
  a fatty acyl-[ACP] + malonyl-[ACP] + H(+) = a 3-oxoacyl-[ACP] + holo-[ACP] + CO2 [RHEA:22836]
  (9Z)-hexadecenoyl-[ACP] + malonyl-[ACP] + H(+) = 3-oxo-(11Z)-octadecenoyl-[ACP] + holo-[ACP] + CO2 [RHEA:55040]
Member: [acyl-carrier-protein] S-malonyltransferase (EC 2.3.1.39). Genes: ECL_02544 (A0A0H3CLP3), ECL_04720 (A0A0H3CRK1)
  holo-[ACP] + malonyl-CoA = malonyl-[ACP] + CoA [RHEA:41792]
Other members. Genes: ECL_00383 (A0A0H3CEA8), ECL_01030 (A0A0H3CH40), acpP (ECL_02542, A0A0H3CKE5), ECL_04855 (A0A0H3CRY2), ECL_04640 (A0A0H3CSD1), ECL_04852 (A0A0H3CSZ6), acpP (ECL_04843, A0A0H3CUN4)
